Organism: Helianthus annuus
Source: MapMan bin assignment (PLAZA 5.0)

Nuclear-encoded organellar (4):
HanXRQChr12g0365111, HanXRQChr08g0215041, HanXRQChr10g0307601, HanXRQChr15g0464881

Plastid-encoded (PEP) complex (45):
HanXRQChr05g0152581, HanXRQChr10g0301121, HanXRQChr16g0500271, HanXRQChr16g0503451, HanXRQChr00c0593g0576341, HanXRQChr17g0541091, HanXRQChr00c0601g0576531, HanXRQChr10g0303891, HanXRQChr01g0020241, HanXRQChr02g0045521, HanXRQChr13g0406551, HanXRQChr11g0326941, HanXRQChr11g0326611, HanXRQChr03g0075631, HanXRQChr07g0188331, HanXRQChr05g0158451, HanXRQChr04g0116561, HanXRQChr11g0340641, HanXRQChr07g0206431, HanXRQChr12g0369841, HanXRQCPg0579801, HanXRQChr07g0185701, HanXRQChr08g0231421, HanXRQCPg0580161, HanXRQChr06g0170451,
HanXRQChr11g0345261, HanXRQChr10g0284361, HanXRQChr06g0165871, HanXRQChr01g0010651, HanXRQChr07g0206571, HanXRQChr00c0394g0574561, HanXRQChr10g0318081, HanXRQChr05g0142011, HanXRQChr08g0223311, HanXRQChr08g0223341, HanXRQChr00c0392g0574491, HanXRQChr14g0434631, HanXRQChr17g0537671, HanXRQChr14g0436631, HanXRQChr10g0301191, HanXRQChr08g0210181, HanXRQChr10g0300011, HanXRQChr11g0326601, HanXRQChr11g0341201, HanXRQChr04g0127511

MapMan bin: RNA biosynthesis > organelle machinery > RNA polymerase activities
Identifier: 15.6.1
Parent bin: RNA biosynthesis > organelle machinery
Child terms with annotated genes: RNA biosynthesis > organelle machinery > RNA polymerase activities > nuclear-encoded organellar RNA polymerase (NEP) (4); RNA biosynthesis > organelle machinery > RNA polymerase activities > plastid-encoded RNA polymerase (PEP) complex (45)
